Organism: Ascochyta rabiei. Proteins placed by automatic annotation (unreviewed entries).

Member: 2-methoxy-6-polyprenyl-1,4-benzoquinol methylase (EC 2.1.1.201). Genes: COQ5 (ST47_g974, A0A163LKV8)
  a 2-methoxy-6-(all-trans-polyprenyl)benzene-1,4-diol + S-adenosyl-L-methionine = a 5-methoxy-2-methyl-3-(all-trans-polyprenyl)benzene-1,4-diol + S-adenosyl-L-homocysteine + H(+) [RHEA:28286]
Member: 3-demethylubiquinol 3-O-methyltransferase (EC 2.1.1.64); polyprenyldihydroxybenzoate methyltransferase (EC 2.1.1.114). Genes: COQ3 (ST47_g76, A0A163MJX7)
  a 3-demethylubiquinol + S-adenosyl-L-methionine = a ubiquinol + S-adenosyl-L-homocysteine + H(+) [RHEA:44380]
  a 3-demethylubiquinone + S-adenosyl-L-methionine = a ubiquinone + S-adenosyl-L-homocysteine [RHEA:81215]
  a 3,4-dihydroxy-5-(all-trans-polyprenyl)benzoate + S-adenosyl-L-methionine = a 4-hydroxy-3-methoxy-5-(all-trans-polyprenyl)benzoate + S-adenosyl-L-homocysteine + H(+) [RHEA:44452]
Member: 4-hydroxybenzoate polyprenyltransferase (EC 2.5.1.39). Genes: ST47_g3634 (A0A163HAQ4)
  an all-trans-polyprenyl diphosphate + 4-hydroxybenzoate = a 4-hydroxy-3-(all-trans-polyprenyl)benzoate + diphosphate [RHEA:44504]
Member: 3-demethoxyubiquinol 3-hydroxylase (EC 1.14.99.60). Genes: COQ7 (ST47_g4515, A0A163FGI9)
  a 5-methoxy-2-methyl-3-(all-trans-polyprenyl)benzene-1,4-diol + AH2 + O2 = a 3-demethylubiquinol + A + H2O [RHEA:50908]
Member: 4-hydroxy-3-methoxy-5-polyprenylbenzoate decarboxylase (EC 4.1.1.130). Genes: coq4 (ST47_g5548, A0A163DQ27)
  a 4-hydroxy-3-methoxy-5-(all-trans-polyprenyl)benzoate + H(+) = a 2-methoxy-6-(all-trans-polyprenyl)phenol + CO2 [RHEA:81179]
Member: 2-methoxy-6-polyprenylphenol 4-hydroxylase (EC 1.14.15.46); 4-hydroxy-3-polyprenylbenzoate 5-hydroxylase (EC 1.14.15.45). Genes: COQ6 (ST47_g2571, A0A163JCN8)
  a 2-methoxy-6-(all-trans-polyprenyl)phenol + 2 reduced [2Fe-2S]-[ferredoxin] + O2 + 2 H(+) = a 2-methoxy-6-(all-trans-polyprenyl)benzene-1,4-diol + 2 oxidized [2Fe-2S]-[ferredoxin] + H2O [RHEA:81183]
  a 4-hydroxy-3-(all-trans-polyprenyl)benzoate + 2 reduced [2Fe-2S]-[ferredoxin] + O2 + 2 H(+) = a 3,4-dihydroxy-5-(all-trans-polyprenyl)benzoate + 2 oxidized [2Fe-2S]-[ferredoxin] + H2O [RHEA:81195]
Other members. Genes: ST47_g3543 (A0A163HL58)

Pathway: ubiquinone biosynthesis (cofactor biosynthesis) in Ascochyta rabiei.
